Pathway: Fatty acid biosynthesis - Yersinia alsatica
KEGG pathway yas00061
Organism: Yersinia alsatica (Prokaryotes > Bacteria > Enterobacteria > Yersinia)
The steps and any description are KEGG's general ones. This genome's genes are matched to them by orthology.
Class: Metabolism > Lipid metabolism

Fatty acid biosynthesis, elongation (module M00083, complete in this genome)
1) Acetyl-[acyl-carrier protein] + Malonyl-[acyl-carrier protein] => Acetoacetyl-[acp]. Acetyl-[acyl-carrier protein] + Malonyl-[acyl-carrier protein] <=> Acetoacetyl-[acp] + CO2 + Acyl-carrier protein (R04355, EC 2.3.1.179, 2.3.1.41). Catalysed by 3-oxoacyl-[acyl-carrier-protein] synthase I: N0H69_08110, fabB (N0H69_09955); 3-oxoacyl-[acyl-carrier-protein] synthase II: N0H69_04205, N0H69_08125, fabF (N0H69_11390), fabF (N0H69_11885).
2) Acetoacetyl-[acp] <=> (3R)-3-Hydroxybutanoyl-[acyl-carrier protein]. (3R)-3-Hydroxybutanoyl-[acyl-carrier protein] + NADP+ <=> Acetoacetyl-[acp] + NADPH + H+ (R04533, EC 1.1.1.100). Catalysed by 3-oxoacyl-[acyl-carrier protein] reductase: N0H69_04220, N0H69_08120, fabG (N0H69_11875), N0H69_13945.
3) (3R)-3-Hydroxybutanoyl-[acyl-carrier protein] <=> But-2-enoyl-[acyl-carrier protein]. (3R)-3-Hydroxybutanoyl-[acyl-carrier protein] <=> But-2-enoyl-[acyl-carrier protein] + H2O (R04428, EC 4.2.1.59). Catalysed by 3-hydroxyacyl-[acyl-carrier protein] dehydratase / trans-2-decenoyl-[acyl-carrier protein] isomerase: fabA (N0H69_11400); 3-hydroxyacyl-[acyl-carrier-protein] dehydratase: fabZ (N0H69_07905).
4) But-2-enoyl-[acyl-carrier protein] <=> Butyryl-[acp]. Butyryl-[acp] + NAD+ <=> But-2-enoyl-[acyl-carrier protein] + NADH + H+ (R04429, EC 1.3.1.9). Catalysed by enoyl-[acyl-carrier protein] reductase I: fabI (N0H69_13660); enoyl-[acyl-carrier protein] reductase / trans-2-enoyl-CoA reductase (NAD+): fabV (N0H69_22140). Alternatively: Butyryl-[acp] + NADP+ <=> But-2-enoyl-[acyl-carrier protein] + NADPH + H+ (R04430, EC 1.3.1.10). Catalysed by enoyl-[acyl-carrier protein] reductase I: fabI.
5) Butyryl-[acp] + Malonyl-[acyl-carrier protein] => 3-Oxohexanoyl-[acp]. Butyryl-[acp] + Malonyl-[acyl-carrier protein] <=> 3-Oxohexanoyl-[acp] + CO2 + Acyl-carrier protein (R04952, EC 2.3.1.179, 2.3.1.41). Catalysed by 3-oxoacyl-[acyl-carrier-protein] synthase I: N0H69_08110, fabB; 3-oxoacyl-[acyl-carrier-protein] synthase II: N0H69_04205, N0H69_08125, fabF.
6) 3-Oxohexanoyl-[acp] <=> (3R)-3-Hydroxyhexanoyl-[acyl-carrier protein]. (3R)-3-Hydroxyhexanoyl-[acyl-carrier protein] + NADP+ <=> 3-Oxohexanoyl-[acp] + NADPH + H+ (R04953, EC 1.1.1.100). Catalysed by 3-oxoacyl-[acyl-carrier protein] reductase: N0H69_04220, N0H69_08120, fabG, N0H69_13945.
7) (3R)-3-Hydroxyhexanoyl-[acyl-carrier protein] <=> trans-Hex-2-enoyl-[acp]. (3R)-3-Hydroxyhexanoyl-[acyl-carrier protein] <=> trans-Hex-2-enoyl-[acp] + H2O (R04954, EC 4.2.1.59). Catalysed by 3-hydroxyacyl-[acyl-carrier protein] dehydratase / trans-2-decenoyl-[acyl-carrier protein] isomerase: fabA; 3-hydroxyacyl-[acyl-carrier-protein] dehydratase: fabZ.
8) trans-Hex-2-enoyl-[acp] <=> Hexanoyl-[acp]. Hexanoyl-[acp] + NAD+ <=> trans-Hex-2-enoyl-[acp] + NADH + H+ (R04955, EC 1.3.1.9). Catalysed by enoyl-[acyl-carrier protein] reductase I: fabI; enoyl-[acyl-carrier protein] reductase / trans-2-enoyl-CoA reductase (NAD+): fabV. Alternatively: Hexanoyl-[acp] + NADP+ <=> trans-Hex-2-enoyl-[acp] + NADPH + H+ (R04956, EC 1.3.1.10). Catalysed by enoyl-[acyl-carrier protein] reductase I: fabI.
9) Hexanoyl-[acp] + Malonyl-[acyl-carrier protein] => 3-Oxooctanoyl-[acp]. Hexanoyl-[acp] + Malonyl-[acyl-carrier protein] <=> 3-Oxooctanoyl-[acp] + CO2 + Acyl-carrier protein (R04957, EC 2.3.1.179, 2.3.1.41). Catalysed by 3-oxoacyl-[acyl-carrier-protein] synthase I: N0H69_08110, fabB; 3-oxoacyl-[acyl-carrier-protein] synthase II: N0H69_04205, N0H69_08125, fabF.
10) 3-Oxooctanoyl-[acp] <=> (3R)-3-Hydroxyoctanoyl-[acyl-carrier protein]. (3R)-3-Hydroxyoctanoyl-[acyl-carrier protein] + NADP+ <=> 3-Oxooctanoyl-[acp] + NADPH + H+ (R04536, EC 1.1.1.100). Catalysed by 3-oxoacyl-[acyl-carrier protein] reductase: N0H69_04220, N0H69_08120, fabG, N0H69_13945.
11) (3R)-3-Hydroxyoctanoyl-[acyl-carrier protein] <=> trans-Oct-2-enoyl-[acp]. (3R)-3-Hydroxyoctanoyl-[acyl-carrier protein] <=> trans-Oct-2-enoyl-[acp] + H2O (R04537, EC 4.2.1.59). Catalysed by 3-hydroxyacyl-[acyl-carrier protein] dehydratase / trans-2-decenoyl-[acyl-carrier protein] isomerase: fabA; 3-hydroxyacyl-[acyl-carrier-protein] dehydratase: fabZ.
12) trans-Oct-2-enoyl-[acp] <=> Octanoyl-[acp]. Octanoyl-[acp] + NAD+ <=> trans-Oct-2-enoyl-[acp] + NADH + H+ (R04958, EC 1.3.1.9). Catalysed by enoyl-[acyl-carrier protein] reductase I: fabI; enoyl-[acyl-carrier protein] reductase / trans-2-enoyl-CoA reductase (NAD+): fabV. Alternatively: Octanoyl-[acp] + NADP+ <=> trans-Oct-2-enoyl-[acp] + NADPH + H+ (R04959, EC 1.3.1.10). Catalysed by enoyl-[acyl-carrier protein] reductase I: fabI.
13) Octanoyl-[acp] + Malonyl-[acyl-carrier protein] => 3-Oxodecanoyl-[acp]. Octanoyl-[acp] + Malonyl-[acyl-carrier protein] <=> 3-Oxodecanoyl-[acp] + CO2 + Acyl-carrier protein (R04960, EC 2.3.1.179, 2.3.1.41). Catalysed by 3-oxoacyl-[acyl-carrier-protein] synthase I: N0H69_08110, fabB; 3-oxoacyl-[acyl-carrier-protein] synthase II: N0H69_04205, N0H69_08125, fabF.
14) 3-Oxodecanoyl-[acp] <=> (3R)-3-Hydroxydecanoyl-[acyl-carrier protein]. (3R)-3-Hydroxydecanoyl-[acyl-carrier protein] + NADP+ <=> 3-Oxodecanoyl-[acp] + NADPH (R04534, EC 1.1.1.100). Catalysed by 3-oxoacyl-[acyl-carrier protein] reductase: N0H69_04220, N0H69_08120, fabG, N0H69_13945.
15) (3R)-3-Hydroxydecanoyl-[acyl-carrier protein] <=> trans-Dec-2-enoyl-[acp]. (3R)-3-Hydroxydecanoyl-[acyl-carrier protein] <=> trans-Dec-2-enoyl-[acp] + H2O (R04535, EC 4.2.1.59). Catalysed by 3-hydroxyacyl-[acyl-carrier protein] dehydratase / trans-2-decenoyl-[acyl-carrier protein] isomerase: fabA; 3-hydroxyacyl-[acyl-carrier-protein] dehydratase: fabZ.
16) trans-Dec-2-enoyl-[acp] <=> Decanoyl-[acp]. Decanoyl-[acp] + NAD+ <=> trans-Dec-2-enoyl-[acp] + NADH + H+ (R04961, EC 1.3.1.9). Catalysed by enoyl-[acyl-carrier protein] reductase I: fabI; enoyl-[acyl-carrier protein] reductase / trans-2-enoyl-CoA reductase (NAD+): fabV. Alternatively: Decanoyl-[acp] + NADP+ <=> trans-Dec-2-enoyl-[acp] + NADPH + H+ (R04962, EC 1.3.1.10). Catalysed by enoyl-[acyl-carrier protein] reductase I: fabI.
17) Decanoyl-[acp] + Malonyl-[acyl-carrier protein] => 3-Oxododecanoyl-[acp]. Decanoyl-[acp] + Malonyl-[acyl-carrier protein] <=> 3-Oxododecanoyl-[acp] + CO2 + Acyl-carrier protein (R04963, EC 2.3.1.179, 2.3.1.41). Catalysed by 3-oxoacyl-[acyl-carrier-protein] synthase I: N0H69_08110, fabB; 3-oxoacyl-[acyl-carrier-protein] synthase II: N0H69_04205, N0H69_08125, fabF.
18) 3-Oxododecanoyl-[acp] <=> (3R)-3-Hydroxydodecanoyl-[acyl-carrier protein]. (3R)-3-Hydroxydodecanoyl-[acyl-carrier protein] + NADP+ <=> 3-Oxododecanoyl-[acp] + NADPH + H+ (R04964, EC 1.1.1.100). Catalysed by 3-oxoacyl-[acyl-carrier protein] reductase: N0H69_04220, N0H69_08120, fabG, N0H69_13945.
19) (3R)-3-Hydroxydodecanoyl-[acyl-carrier protein] <=> trans-Dodec-2-enoyl-[acp]. (3R)-3-Hydroxydodecanoyl-[acyl-carrier protein] <=> trans-Dodec-2-enoyl-[acp] + H2O (R04965, EC 4.2.1.59). Catalysed by 3-hydroxyacyl-[acyl-carrier protein] dehydratase / trans-2-decenoyl-[acyl-carrier protein] isomerase: fabA; 3-hydroxyacyl-[acyl-carrier-protein] dehydratase: fabZ.
20) trans-Dodec-2-enoyl-[acp] <=> Dodecanoyl-[acyl-carrier protein]. Dodecanoyl-[acyl-carrier protein] + NAD+ <=> trans-Dodec-2-enoyl-[acp] + NADH + H+ (R04724, EC 1.3.1.9). Catalysed by enoyl-[acyl-carrier protein] reductase I: fabI; enoyl-[acyl-carrier protein] reductase / trans-2-enoyl-CoA reductase (NAD+): fabV. Alternatively: Dodecanoyl-[acyl-carrier protein] + NADP+ <=> trans-Dodec-2-enoyl-[acp] + NADPH + H+ (R04725, EC 1.3.1.10). Catalysed by enoyl-[acyl-carrier protein] reductase I: fabI.
21) Dodecanoyl-[acyl-carrier protein] + Malonyl-[acyl-carrier protein] => 3-Oxotetradecanoyl-[acp]. Dodecanoyl-[acyl-carrier protein] + Malonyl-[acyl-carrier protein] <=> 3-Oxotetradecanoyl-[acp] + CO2 + Acyl-carrier protein (R04726, EC 2.3.1.179, 2.3.1.41). Catalysed by 3-oxoacyl-[acyl-carrier-protein] synthase I: N0H69_08110, fabB; 3-oxoacyl-[acyl-carrier-protein] synthase II: N0H69_04205, N0H69_08125, fabF.
22) 3-Oxotetradecanoyl-[acp] <=> (3R)-3-Hydroxytetradecanoyl-[acyl-carrier protein]. (3R)-3-Hydroxytetradecanoyl-[acyl-carrier protein] + NADP+ <=> 3-Oxotetradecanoyl-[acp] + NADPH + H+ (R04566, EC 1.1.1.100). Catalysed by 3-oxoacyl-[acyl-carrier protein] reductase: N0H69_04220, N0H69_08120, fabG, N0H69_13945.
23) (3R)-3-Hydroxytetradecanoyl-[acyl-carrier protein] <=> trans-Tetradec-2-enoyl-[acp]. (3R)-3-Hydroxytetradecanoyl-[acyl-carrier protein] <=> trans-Tetradec-2-enoyl-[acp] + H2O (R04568, EC 4.2.1.59). Catalysed by 3-hydroxyacyl-[acyl-carrier protein] dehydratase / trans-2-decenoyl-[acyl-carrier protein] isomerase: fabA; 3-hydroxyacyl-[acyl-carrier-protein] dehydratase: fabZ.
24) trans-Tetradec-2-enoyl-[acp] <=> Tetradecanoyl-[acp]. Tetradecanoyl-[acp] + NAD+ <=> trans-Tetradec-2-enoyl-[acp] + NADH + H+ (R04966, EC 1.3.1.9). Catalysed by enoyl-[acyl-carrier protein] reductase I: fabI; enoyl-[acyl-carrier protein] reductase / trans-2-enoyl-CoA reductase (NAD+): fabV. Alternatively: Tetradecanoyl-[acp] + NADP+ <=> trans-Tetradec-2-enoyl-[acp] + NADPH + H+ (R04967, EC 1.3.1.10). Catalysed by enoyl-[acyl-carrier protein] reductase I: fabI.
25) Tetradecanoyl-[acp] + Malonyl-[acyl-carrier protein] => 3-Oxohexadecanoyl-[acp]. Tetradecanoyl-[acp] + Malonyl-[acyl-carrier protein] <=> 3-Oxohexadecanoyl-[acp] + CO2 + Acyl-carrier protein (R04968, EC 2.3.1.179, 2.3.1.41). Catalysed by 3-oxoacyl-[acyl-carrier-protein] synthase I: N0H69_08110, fabB; 3-oxoacyl-[acyl-carrier-protein] synthase II: N0H69_04205, N0H69_08125, fabF.
26) 3-Oxohexadecanoyl-[acp] <=> (3R)-3-Hydroxypalmitoyl-[acyl-carrier protein]. (3R)-3-Hydroxypalmitoyl-[acyl-carrier protein] + NADP+ <=> 3-Oxohexadecanoyl-[acp] + NADPH + H+ (R04543, EC 1.1.1.100). Catalysed by 3-oxoacyl-[acyl-carrier protein] reductase: N0H69_04220, N0H69_08120, fabG, N0H69_13945.
27) (3R)-3-Hydroxypalmitoyl-[acyl-carrier protein] <=> trans-Hexadec-2-enoyl-[acp]. (3R)-3-Hydroxypalmitoyl-[acyl-carrier protein] <=> trans-Hexadec-2-enoyl-[acp] + H2O (R04544, EC 4.2.1.59). Catalysed by 3-hydroxyacyl-[acyl-carrier protein] dehydratase / trans-2-decenoyl-[acyl-carrier protein] isomerase: fabA; 3-hydroxyacyl-[acyl-carrier-protein] dehydratase: fabZ.
28) trans-Hexadec-2-enoyl-[acp] <=> Hexadecanoyl-[acp]. Hexadecanoyl-[acp] + NAD+ <=> trans-Hexadec-2-enoyl-[acp] + NADH + H+ (R04969, EC 1.3.1.9). Catalysed by enoyl-[acyl-carrier protein] reductase I: fabI; enoyl-[acyl-carrier protein] reductase / trans-2-enoyl-CoA reductase (NAD+): fabV. Alternatively: Hexadecanoyl-[acp] + NADP+ <=> trans-Hexadec-2-enoyl-[acp] + NADPH + H+ (R04970, EC 1.3.1.10). Catalysed by enoyl-[acyl-carrier protein] reductase I: fabI.

Fatty acid biosynthesis, initiation (module M00082, complete in this genome)
1) Acetyl-CoA <=> Malonyl-CoA. ATP + Acetyl-CoA + HCO3- <=> ADP + Orthophosphate + Malonyl-CoA (R00742, EC 6.4.1.2). Catalysed by acetyl-CoA carboxylase, biotin carboxylase subunit: accC (N0H69_05105); acetyl-CoA carboxylase carboxyl transferase subunit alpha: accA (N0H69_07930); acetyl-CoA carboxylase carboxyl transferase subunit beta: accD (N0H69_10075); acetyl-CoA carboxylase biotin carboxyl carrier protein: accB (N0H69_05110).
2) Malonyl-CoA => Malonyl-[acyl-carrier protein]. Malonyl-CoA + Acyl-carrier protein <=> CoA + Malonyl-[acyl-carrier protein] (R01626, EC 2.3.1.39). Catalysed by [acyl-carrier-protein] S-malonyltransferase: fabD (N0H69_11870).
3) From the substrate of step 1: Acetyl-CoA => Acetyl-[acyl-carrier protein]. Reaction R01624. No gene is listed for this step.
4) Acetyl-[acyl-carrier protein] + Malonyl-[acyl-carrier protein] => Acetoacetyl-[acp]. Reaction R04355 (N0H69_08110, fabB, N0H69_04205, N0H69_08125, fabF), as in step 1 of module M00083.
Alternative to steps 3-4: Acetyl-CoA + Malonyl-[acyl-carrier protein] => Acetoacetyl-[acp]. Acetyl-CoA + Malonyl-[acyl-carrier protein] <=> Acetoacetyl-[acp] + CoA + CO2 (R10707, EC 2.3.1.180). Catalysed by 3-oxoacyl-[acyl-carrier-protein] synthase III: N0H69_11865.

Further reactions
Hexadecanoic acid => Palmitoyl-CoA. ATP + Hexadecanoic acid + CoA <=> AMP + Palmitoyl-CoA + Diphosphate (R01280, EC 6.2.1.3). Catalysed by long-chain-fatty-acid---CoA ligase: N0H69_03550, fadD (N0H69_15085).
Acyl-[acyl-carrier protein] + Malonyl-[acyl-carrier protein] => 3-Oxoacyl-[acyl-carrier protein]. Acyl-[acyl-carrier protein] + Malonyl-[acyl-carrier protein] <=> 3-Oxoacyl-[acyl-carrier protein] + CO2 + Acyl-carrier protein (R02768, EC 2.3.1.179, 2.3.1.41). Catalysed by 3-oxoacyl-[acyl-carrier-protein] synthase I: N0H69_08110, fabB; 3-oxoacyl-[acyl-carrier-protein] synthase II: N0H69_04205, N0H69_08125, fabF.
3-Oxoacyl-[acyl-carrier protein] <=> (3R)-3-Hydroxyacyl-[acyl-carrier protein]. (3R)-3-Hydroxyacyl-[acyl-carrier protein] + NADP+ <=> 3-Oxoacyl-[acyl-carrier protein] + NADPH + H+ (R02767, EC 1.1.1.100). Catalysed by 3-oxoacyl-[acyl-carrier protein] reductase: N0H69_04220, N0H69_08120, fabG, N0H69_13945.
(3R)-3-Hydroxyacyl-[acyl-carrier protein] <=> trans-2,3-Dehydroacyl-[acyl-carrier protein]. (3R)-3-Hydroxyacyl-[acyl-carrier protein] <=> trans-2,3-Dehydroacyl-[acyl-carrier protein] + H2O (R10208, EC 4.2.1.59). Catalysed by 3-hydroxyacyl-[acyl-carrier protein] dehydratase / trans-2-decenoyl-[acyl-carrier protein] isomerase: fabA; 3-hydroxyacyl-[acyl-carrier-protein] dehydratase: fabZ.
trans-2,3-Dehydroacyl-[acyl-carrier protein] <=> Acyl-[acyl-carrier protein]. Acyl-[acyl-carrier protein] + NAD+ <=> trans-2,3-Dehydroacyl-[acyl-carrier protein] + NADH + H+ (R01403, EC 1.3.1.9). Catalysed by enoyl-[acyl-carrier protein] reductase I: fabI; enoyl-[acyl-carrier protein] reductase / trans-2-enoyl-CoA reductase (NAD+): fabV.
trans-2,3-Dehydroacyl-[acyl-carrier protein] <=> Acyl-[acyl-carrier protein]. Acyl-[acyl-carrier protein] + NADP+ <=> trans-2,3-Dehydroacyl-[acyl-carrier protein] + NADPH + H+ (R01404, EC 1.3.1.10). Catalysed by enoyl-[acyl-carrier protein] reductase I: fabI.
Hexadecanoyl-[acp] + Malonyl-[acyl-carrier protein] => 3-Oxostearoyl-[acp]. Hexadecanoyl-[acp] + Malonyl-[acyl-carrier protein] <=> 3-Oxostearoyl-[acp] + Acyl-carrier protein + CO2 (R07762, EC 2.3.1.179, 2.3.1.41). Catalysed by 3-oxoacyl-[acyl-carrier-protein] synthase I: N0H69_08110, fabB; 3-oxoacyl-[acyl-carrier-protein] synthase II: N0H69_04205, N0H69_08125, fabF.
3-Oxostearoyl-[acp] <=> (3R)-3-Hydroxyoctadecanoyl-[acyl-carrier protein]. 3-Oxostearoyl-[acp] + NADPH + H+ <=> (3R)-3-Hydroxyoctadecanoyl-[acyl-carrier protein] + NADP+ (R07763, EC 1.1.1.100). Catalysed by 3-oxoacyl-[acyl-carrier protein] reductase: N0H69_04220, N0H69_08120, fabG, N0H69_13945.
(3R)-3-Hydroxyoctadecanoyl-[acyl-carrier protein] <=> (2E)-Octadecenoyl-[acp]. (3R)-3-Hydroxyoctadecanoyl-[acyl-carrier protein] <=> (2E)-Octadecenoyl-[acp] + H2O (R07764, EC 2.3.1.-, 4.2.1.-). Catalysed by 3-hydroxyacyl-[acyl-carrier-protein] dehydratase: fabZ.
(2E)-Octadecenoyl-[acp] <=> Octadecanoyl-[acyl-carrier protein]. (2E)-Octadecenoyl-[acp] + NADH + H+ <=> Octadecanoyl-[acyl-carrier protein] + NAD+ (R07765, EC 1.3.1.9). Catalysed by enoyl-[acyl-carrier protein] reductase I: fabI.
trans-Dec-2-enoyl-[acp] <=> cis-Dec-3-enoyl-[acp] (R07639, EC 5.3.3.14). Catalysed by 3-hydroxyacyl-[acyl-carrier protein] dehydratase / trans-2-decenoyl-[acyl-carrier protein] isomerase: fabA.
Long-chain fatty acid => Long-chain acyl-CoA. ATP + Long-chain fatty acid + CoA <=> AMP + Diphosphate + Long-chain acyl-CoA (R00390, EC 6.2.1.3). Catalysed by long-chain-fatty-acid---CoA ligase: N0H69_03550, fadD.

Other genes on the map
N0H69_04215: acyl carrier protein [K02078]
N0H69_08060: phosphopantetheine-binding protein [K02078]
N0H69_08065: acyl carrier protein [K02078]
acpP (N0H69_11880): acyl carrier protein [K02078]

Modules complete in this genome
beta-Oxidation, acyl-CoA synthesis (M00086)
Fatty acid biosynthesis, initiation (M00082)
Fatty acid biosynthesis, elongation (M00083)
